L-tryptophan biosynthesis in Microcella putealis

Class: Amino-acid biosynthesis. Proteins placed by automatic annotation (unreviewed entries).

Sub-pathway: L-tryptophan from chorismate
Step 1 of 5: anthranilate synthase (EC 4.1.3.27). Genes: trpE (EV141_0025, A0A4Q7LX54)
  chorismate + L-glutamine = anthranilate + pyruvate + L-glutamate + H(+) [RHEA:21732]
Step 2 of 5: anthranilate phosphoribosyltransferase (EC 2.4.2.18). Genes: trpD (EV141_0166, A0A4Q7LWK9)
  N-(5-phospho-beta-D-ribosyl)anthranilate + diphosphate = 5-phospho-alpha-D-ribose 1-diphosphate + anthranilate [RHEA:11768]
Step 4 of 5: indole-3-glycerol-phosphate synthase (EC 4.1.1.48). Genes: EV141_0028 (A0A4Q7LVP7)
  1-(2-carboxyphenylamino)-1-deoxy-D-ribulose 5-phosphate + H(+) = (1S,2R)-1-C-(indol-3-yl)glycerol 3-phosphate + CO2 + H2O [RHEA:23476]
Step 5 of 5: tryptophan synthase (EC 4.2.1.20). Genes: trpA (EV141_0030, A0A4Q7LW55), trpB (EV141_0029, A0A4Q7LWI1)
  (1S,2R)-1-C-(indol-3-yl)glycerol 3-phosphate + L-serine = D-glyceraldehyde 3-phosphate + L-tryptophan + H2O [RHEA:10532]
